Regulon: Seita.5G141600 targets
Species: Setaria italica
Database: PlantRegMap
Method: promoter scan with the factor's binding motif, no further support

Genes with the motif in their promoter (327):
Seita.6G187200, Seita.2G008400, Seita.8G219100, Seita.6G242400, Seita.4G098200, Seita.7G027700, Seita.9G432200, Seita.8G063400, Seita.1G361000, Seita.6G109300, Seita.2G029000, Seita.7G080100, Seita.7G266200, Seita.2G022400, Seita.5G003400, Seita.4G237700, Seita.9G501600, Seita.4G184900, Seita.9G070700, Seita.2G289100, Seita.9G264700, Seita.1G197000, Seita.2G067000, Seita.2G020100, Seita.8G208800,
Seita.3G324700, Seita.4G097800, Seita.7G230200, Seita.2G420700, Seita.8G139800, Seita.9G077600, Seita.6G001800, Seita.5G248900, Seita.1G126900, Seita.9G162200, Seita.9G099100, Seita.8G022200, Seita.7G123900, Seita.7G247700, Seita.8G202100, Seita.5G031100, Seita.3G051500, Seita.5G121600, Seita.8G088500, Seita.5G463400, Seita.8G023700, Seita.9G428900, Seita.8G241000, Seita.1G043200, Seita.8G239800,
Seita.8G115400, Seita.8G138000, Seita.6G077100, Seita.3G367800, Seita.9G106700, Seita.9G087100, Seita.9G273700, Seita.6G126000, Seita.9G165400, Seita.1G242700, Seita.3G382400, Seita.4G125200, Seita.4G177400, Seita.2G046500, Seita.2G300400, Seita.2G139600, Seita.2G049300, Seita.8G076000, Seita.4G086500, Seita.4G153300, Seita.4G215400, Seita.3G330500, Seita.2G162000, Seita.8G249200, Seita.1G363400,
Seita.7G196500, Seita.3G364500, Seita.2G410400, Seita.9G256700, Seita.9G370400, Seita.8G208300, Seita.3G054400, Seita.2G445300, Seita.1G165500, Seita.1G138400, Seita.7G296400, Seita.1G218800, Seita.4G021000, Seita.6G178400, Seita.2G077300, Seita.3G005000, Seita.5G107600, Seita.5G346100, Seita.4G206800, Seita.4G260600, Seita.8G194200, Seita.4G046900, Seita.3G052800, Seita.9G512000, Seita.4G134600,
Seita.9G517600, Seita.6G124900, Seita.6G230600, Seita.9G434400, Seita.4G262800, Seita.3G347800, Seita.5G352900, Seita.8G097500, Seita.9G350800, Seita.2G325200, Seita.2G396100, Seita.3G209100, Seita.3G090000, Seita.5G402500, Seita.8G000500, Seita.1G250800, Seita.9G025600, Seita.9G219800, Seita.3G370700, Seita.9G342900, Seita.9G342700, Seita.9G464100, Seita.9G029400, Seita.2G330300, Seita.2G090800,
Seita.6G119800, Seita.5G047900, Seita.5G114600, Seita.4G052400, Seita.2G247800, Seita.1G040000, Seita.2G105100, Seita.9G070600, Seita.3G154300, Seita.2G015200, Seita.7G068900, Seita.1G021400, Seita.3G019600, Seita.5G093900, Seita.2G392800, Seita.5G390000, Seita.7G319600, Seita.3G387700, Seita.2G015300, Seita.9G041700, Seita.7G098800, Seita.2G138600, Seita.7G239900, Seita.3G277300, Seita.7G084300,
Seita.7G021700, Seita.6G223600, Seita.1G258200, Seita.5G058300, Seita.3G386800, Seita.8G219300, Seita.8G215100, Seita.9G043200, Seita.2G060000, Seita.2G131400, Seita.4G111100, Seita.4G155700, Seita.2G191400, Seita.1G091000, Seita.9G412300, Seita.9G021500, Seita.6G216300, Seita.3G104200, Seita.4G014600, Seita.6G080800, Seita.6G032800, Seita.5G415400, Seita.1G197600, Seita.9G451400, Seita.3G334700,
Seita.2G376100, Seita.1G188900, Seita.9G444000, Seita.9G377400, Seita.2G439300, Seita.1G149900, Seita.7G156900, Seita.6G182000, Seita.6G214600, Seita.7G212100, Seita.9G281300, Seita.1G370200, Seita.4G080100, Seita.2G196800, Seita.2G262000, Seita.9G457900, Seita.1G150500, Seita.6G198800, Seita.1G373200, Seita.1G071200, Seita.4G167500, Seita.4G122400, Seita.4G255500, Seita.8G075300, Seita.6G057900,
Seita.2G399700, Seita.6G041900, Seita.3G001300, Seita.7G261000, Seita.2G072800, Seita.3G225800, Seita.9G569300, Seita.5G303400, Seita.4G082200, Seita.1G352400, Seita.9G522600, Seita.1G339500, Seita.2G393700, Seita.3G180300, Seita.6G124300, Seita.3G334900, Seita.4G142900, Seita.1G102300, Seita.1G293700, Seita.6G161200, Seita.9G106900, Seita.6G026800, Seita.3G016800, Seita.9G462600, Seita.5G007100,
Seita.1G011700, Seita.3G348300, Seita.1G301700, Seita.4G117700, Seita.8G229300, Seita.5G428900, Seita.5G244200, Seita.8G073100, Seita.9G483900, Seita.2G366500, Seita.3G231900, Seita.3G378100, Seita.2G143800, Seita.2G319500, Seita.3G073200, Seita.9G513700, Seita.9G416700, Seita.2G366100, Seita.2G007300, Seita.5G111600, Seita.6G227000, Seita.2G042000, Seita.9G220700, Seita.3G093700, Seita.9G242000,
Seita.3G027800, Seita.3G348000, Seita.5G300300, Seita.1G138200, Seita.2G239800, Seita.5G217000, Seita.9G125400, Seita.5G219600, Seita.9G393300, Seita.5G411300, Seita.5G416000, Seita.4G249900, Seita.3G238400, Seita.7G068200, Seita.1G103400, Seita.2G403100, Seita.7G195600, Seita.9G167600, Seita.9G069500, Seita.2G436400, Seita.5G283500, Seita.3G187800, Seita.5G245700, Seita.1G287300, Seita.1G217600,
Seita.5G174900, Seita.2G356500, Seita.9G324200, Seita.6G159700, Seita.3G016700, Seita.9G312900, Seita.3G039700, Seita.4G292500, Seita.5G441000, Seita.6G022600, Seita.1G374900, Seita.7G168500, Seita.9G036100, Seita.7G067900, Seita.5G006400, Seita.4G120800, Seita.4G114300, Seita.7G112000, Seita.3G276500, Seita.6G118900, Seita.9G090200, Seita.6G141800, Seita.8G021600, Seita.9G362400, Seita.7G244300,
Seita.9G236300, Seita.6G107500, Seita.2G205000, Seita.1G025100, Seita.9G137000, Seita.7G257100, Seita.6G200100, Seita.8G205600, Seita.5G361400, Seita.6G001700, Seita.9G020000, Seita.5G088700, Seita.5G269500, Seita.8G219200, Seita.9G544800, Seita.7G059000, Seita.8G209000, Seita.6G063200, Seita.7G176500, Seita.7G082100, Seita.4G022800, Seita.1G363500, Seita.3G096700, Seita.2G306700, Seita.7G253000,
Seita.3G250300, Seita.2G040400
